UTP and CTP de novo biosynthesis in Chordaria linearis
Subsystem of 16bestgem Chordaria linearis, a genome-scale metabolic model of Chordaria linearis. It holds 3 reactions and 30 genes.

reaction | equation | compartment | EC | gene rule | PMID
RXN-12002: ATP:nucleoside-phosphate phosphotransferase | ATP + UMP → ADP + UDP | cytosol | - | (C_linearis_contig7_14565_1) or (C_linearis_contig8_15579_1) or (C_linearis_contig37_9355_1) or (C_linearis_contig89_16430_1) or (C_linearis_contig7_14344_1) or (C_linearis_contig31_8381_1) or (C_linearis_contig3_7774_1) or (C_linearis_contig7_14344_1 and C_linearis_contig37_9355_1) or (C_linearis_contig90_16781_1 and C_linearis_contig3_7556_1 and C_linearis_contig12_1888_1 and C_linearis_contig21_5372_1) | -
UDPKIN-RXN: nucleoside diphosphate kinase | ATP + UDP → ADP + UTP | cytosol | - | (C_linearis_contig48_11241_1 and C_linearis_contig4_9945_1) or (C_linearis_contig69_14227_1) or (C_linearis_contig4_9945_1) or (C_linearis_contig4_9928_1) or (C_linearis_contig86_16233_1) or (C_linearis_contig37_9355_1) or (C_linearis_contig11_1340_1) or (C_linearis_contig57_12672_1) or (C_linearis_contig10_466_1) or (C_linearis_contig16_3693_1) or (C_linearis_contig24_6139_1) or (C_linearis_contig6_13161_1) or (C_linearis_contig69_14296_1) or (C_linearis_contig7_14344_1) or (C_linearis_contig48_11241_1) or (C_linearis_contig10_623_1) or (C_linearis_contig7_14344_1 and C_linearis_contig37_9355_1) or (C_linearis_contig57_12672_1 and C_linearis_contig6_13161_1 and C_linearis_contig86_16233_1) or (C_linearis_contig11_1338_1) or (C_linearis_contig57_12672_1 and C_linearis_contig86_16233_1) or (C_linearis_contig10_466_1 and C_linearis_contig69_14227_1) or (C_linearis_contig8_15579_1) or (C_linearis_contig7_14565_1) | -
CTPSYN-RXN: UTP:ammonia ligase(ADP-forming) | ATP + UTP + L-glutamine + H2O → 2 H+ + ADP + phosphate + CTP + L-glutamate | cytosol | - | (C_linearis_contig73_14971_1) or (C_linearis_contig14_2962_1 and C_linearis_contig151_3429_1 and C_linearis_contig72_14910_1) or (C_linearis_contig13_2231_1) or (C_linearis_contig14_2962_1 and C_linearis_contig151_3429_1) or (C_linearis_contig72_14910_1) or (C_linearis_contig151_3429_1) | -

Genes: C_linearis_contig73_14971_1, C_linearis_contig14_2962_1, C_linearis_contig151_3429_1, C_linearis_contig72_14910_1, C_linearis_contig13_2231_1, C_linearis_contig7_14565_1, C_linearis_contig8_15579_1, C_linearis_contig37_9355_1, C_linearis_contig89_16430_1, C_linearis_contig7_14344_1, C_linearis_contig31_8381_1, C_linearis_contig3_7774_1, C_linearis_contig90_16781_1, C_linearis_contig3_7556_1, C_linearis_contig12_1888_1, C_linearis_contig21_5372_1, C_linearis_contig48_11241_1, C_linearis_contig4_9945_1, C_linearis_contig69_14227_1, C_linearis_contig4_9928_1, C_linearis_contig86_16233_1, C_linearis_contig11_1340_1, C_linearis_contig57_12672_1, C_linearis_contig10_466_1, C_linearis_contig16_3693_1, C_linearis_contig24_6139_1, C_linearis_contig6_13161_1, C_linearis_contig69_14296_1, C_linearis_contig10_623_1, C_linearis_contig11_1338_1